Acarbose and validamycin biosynthesis - Chryseobacterium camelliae
KEGG pathway ccab00525
Organism: Chryseobacterium camelliae (Prokaryotes > Bacteria > Bacteroidota > Chryseobacterium)
Genes are placed on KEGG's reference pathway by orthology. The organism may not use every step.
Class: Metabolism > Biosynthesis of other secondary metabolites

[Reactions]
  D-Glucose 1-phosphate => dTDP-glucose. dTTP + D-Glucose 1-phosphate <=> Diphosphate + dTDP-glucose (R02328, EC 2.7.7.24). Catalysed by glucose-1-phosphate thymidylyltransferase: rfbA (PFY12_10965), PFY12_11685.
  dTDP-glucose => dTDP-4-oxo-6-deoxy-D-glucose. dTDP-glucose <=> dTDP-4-oxo-6-deoxy-D-glucose + H2O (R06513, EC 4.2.1.46). Catalysed by dTDP-glucose 4,6-dehydratase: rfbB (PFY12_10970).
